Siroheme biosynthesis in Desulforamulus ferrireducens

Class: Porphyrin-containing compound metabolism. Proteins placed by automatic annotation (unreviewed entries).

Sub-pathway: sirohydrochlorin from precorrin-2
Step 1 of 1: precorrin-2 dehydrogenase (EC 1.3.1.76). Genes: B0537_10770 (A0A1S6IXL9)
  precorrin-2 + NAD(+) = sirohydrochlorin + NADH + 2 H(+) [RHEA:15613]
